A KEGG organism pathway
Organism: Pseudomonas mucidolens (Prokaryotes > Bacteria > other Gammaproteobacteria > Pseudomonas)
Projected from a reference pathway through KEGG orthologs, so not all of it need apply to this organism.

## Genes
  NCTC8068_02824: outer membrane efflux protein [K12340]
  tolC_1 (NCTC8068_00491): TolC family type I secretion outer membrane protein [K12340]
  invG_1 (NCTC8068_00904): putative type III secretion protein [K03219]
  rspJ (NCTC8068_00891): type III secretion regulator RspJ [K04058]
  prgK (NCTC8068_02138): type III secretion component [K03222]
  rscJ (NCTC8068_00909): type III secretion apparatus lipoprotein RscJ [K03222]
  fliP_2 (NCTC8068_02144): type III secretion system protein [K03226]
  fliP_1 (NCTC8068_00898): type III secretion system protein YscR [K03226]
  rscS (NCTC8068_00899): type III secretion protein RscS [K03227]
  fliQ_1 (NCTC8068_02145): type III secretion component [K03227]
  NCTC8068_02146: type III secretion component [K03228]
  rscT (NCTC8068_00900): putative type III secretion protein [K03228]
  yscU (NCTC8068_02147): type III secretion component [K03229]
  rscU (NCTC8068_00901): putative type III secretion protein [K03229]
  invA (NCTC8068_02131): type III secretion component [K03230]
  rscV (NCTC8068_00892): type III secretion protein RscV [K03230]
  yscN (NCTC8068_02141): type III secretion component [K03224; EC 7.4.2.8]
  hrcN (NCTC8068_00894): type III secretion ATP synthase RscN [K03224; EC 7.4.2.8]
  rscQAB (NCTC8068_00897): putative type III secretion protein [K03225]
  NCTC8068_02140: type III secretion component [K03223]
  rspE (NCTC8068_00907): putative type III secretion protein [K03223]
  pulD_2 (NCTC8068_02194): type II secretion system protein D [K02453]
  pulD_3 (NCTC8068_02946): putative type II secretion pathway protein D [K02453]
  NCTC8068_02193: type II secretion protein C [K02452]
  NCTC8068_02952: putative type II secretion system membrane protein C [K02452]
  gspF (NCTC8068_02196): general secretion pathway protein F [K02455]
  xcpT-1 (NCTC8068_02197): general secretion pathway protein G [K02456]
  xcpT (NCTC8068_02950): general secretion pathway protein G [K02456]
  NCTC8068_02198: general secretion pathway protein H [K02457]
  NCTC8068_02953: putative type II secretion pathway protein H [K02457]
  NCTC8068_02199: type II secretion system protein I [K02458]
  NCTC8068_02951: general secretory pathway protein I/V [K02458]
  NCTC8068_02200: type II secretion system protein J [K02459]
  xcpW (NCTC8068_02954): putative type II secretion pathway protein J/W [K02459]
  NCTC8068_02190: general secretion pathway protein K [K02460]
  gspK (NCTC8068_02949): general secretion pathway protein K [K02460]
  NCTC8068_02201: general secretion pathway protein L [K02461]
  NCTC8068_02948: putative type II secretion system protein L [K02461]
  NCTC8068_02947: putative type II secretion pathway protein M [K02462]
  xcpR (NCTC8068_02195): type II secretion system protein E [K02454; EC 7.4.2.8]
  hxcR (NCTC8068_02945): protein HxcR/XcpR2 [K02454; EC 7.4.2.8]
  epsE (NCTC8068_05157): type II secretion system protein E [K02454; EC 7.4.2.8]
  secD (NCTC8068_01046): preprotein translocase subunit SecD [K03072]
  secF (NCTC8068_01047): protein-export membrane protein SecF [K03074]
  secE (NCTC8068_04803): preprotein translocase subunit SecE [K03073]
  secY (NCTC8068_04768): preprotein translocase subunit SecY [K03076]
  yajC (NCTC8068_01045): Sec protein secretion system subunit YajC [K03210]
  yidC_oxaA (NCTC8068_05439): inner-membrane protein insertion factor YidC/OxaA [K03217]
  secA_2 (NCTC8068_04104): preprotein translocase subunit SecA [K03070; EC 7.4.2.8]
  ftsY (NCTC8068_05078): cell division protein [K03110]
  secB (NCTC8068_00346): preprotein translocase subunit SecB [K03071]
  ffh (NCTC8068_01116): signal recognition particle protein [K03106; EC 3.6.5.4]
  tatA_2 (NCTC8068_02189): twin arginine-targeting protein translocase [K03116]
  tatA_1 (NCTC8068_00392): twin arginine-targeting protein translocase, TatA/E family [K03116]
  tatB_2 (NCTC8068_02188): twin-arginine translocation protein subunit TatB [K03117]
  tatB_1 (NCTC8068_00391): twin-arginine translocation system, TatB protein [K03117]
  tatC_2 (NCTC8068_02187): Sec-independent protein translocase subunit TatC [K03118]
  tatC_1 (NCTC8068_00390): twin-arginine translocation system, TatC protein [K03118]
  NCTC8068_03014: Rhs element Vgr protein [K11904]
  vgrG2a_2 (NCTC8068_03292): protein VgrG2a [K11904]
  NCTC8068_05304: type VI secretion system, Vgr family [K11904]
  vgrG2a_1 (NCTC8068_00326): protein VgrG2a [K11904]
  NCTC8068_00727: Rhs element Vgr protein [K11904]
  hcpA_5 (NCTC8068_03015): secreted protein Hcp [K11903]
  hcp1 (NCTC8068_05297): hemolysin co-regulated type VI secretion system effector [K11903]
  hcpA_1 (NCTC8068_00327): secreted protein Hcp [K11903]
  hcpA_2 (NCTC8068_00726): secreted protein Hcp [K11903]
  NCTC8068_03027: lipoprotein [K11906]
  vasD (NCTC8068_05292): protein VasD [K11906]
  NCTC8068_03030: type VI secretion protein IcmF [K11891]
  tssM1 (NCTC8068_05289): type VI secretion protein TssM1 [K11891]
  NCTC8068_03029: putative outer membrane protein [K11892]
  tssL1 (NCTC8068_05290): type VI secretion protein TssL1 [K11892]
  clpV1_1 (NCTC8068_03022): ClpB protein [K11907]
  clpV1_2 (NCTC8068_05303): chaperone [K11907]
  ppkA (NCTC8068_05286): serine/threonine protein kinase PpkA [K11912; EC 2.7.11.1]
  fha1 (NCTC8068_05293): type VI secretion protein Fha1 [K11913]
  pstP (NCTC8068_03031): Ser/Thr phosphatase [K11915; EC 3.1.3.16]
  pppA (NCTC8068_05287): serine/threonine phosphoprotein phosphatase PppA [K11915; EC 3.1.3.16]

The pathway described above: Bacterial secretion system - Pseudomonas mucidolens
KEGG pathway pmud03070
Class: Environmental Information Processing > Membrane transport

Gram-negative bacteria secrete a wide range of proteins whose functions include biogenesis of organelles, such as pilli and flagella, nutrient acquisition, virulence, and efflux of drugs and other toxins. Six distinct secretion systems have been shown to mediate protein export through the inner and outer membranes of Gram-negative bacteria. These pathways are highly conserved throughout the Gram-negative bacterial species. In Gram-positive bacteria, secreted proteins are commonly translocated across the single membrane by the Sec pathway or the two-arginine (Tat) pathway.
